Organism: Secale cereale
Source: MapMan bin assignment (PLAZA 5.0)

Genes assigned to this bin (1):
- GWHGASIY039180

MapMan bin: Coenzyme metabolism > chlorophyll metabolism > chlorophyll biosynthesis > magnesium-chelatase complex > component CHLI
Identifier: 7.13.1.1.3
Parent bin: Coenzyme metabolism > chlorophyll metabolism > chlorophyll biosynthesis > magnesium-chelatase complex
